Glycerol degradation via glycerol kinase pathway in [Borrelia] finlandensis

Class: Polyol metabolism. Proteins placed by automatic annotation (unreviewed entries).

Sub-pathway: sn-glycerol 3-phosphate from glycerol
Step 1 of 1: glycerol kinase (EC 2.7.1.30). Genes: glpK (BSV1_0252, A0A826HDQ7)
  glycerol + ATP = sn-glycerol 3-phosphate + ADP + H(+) [RHEA:21644]
